Organism: Pseudomonas caspiana. Proteins placed by automatic annotation (unreviewed entries).

Sub-pathway: L-glutamate 5-semialdehyde from L-glutamate
Step 1 of 2: glutamate 5-kinase (EC 2.7.2.11). Genes: proB (AUC60_21690, A0A1Y3NZY7)
  L-glutamate + ATP = L-glutamyl 5-phosphate + ADP [RHEA:14877]
Step 2 of 2: glutamate-5-semialdehyde dehydrogenase (EC 1.2.1.41). Genes: proA (AUC60_12745, A0A1Y3P148)
  L-glutamate 5-semialdehyde + phosphate + NADP(+) = L-glutamyl 5-phosphate + NADPH + H(+) [RHEA:19541]

Sub-pathway: L-proline from L-glutamate 5-semialdehyde
Step 1 of 1: pyrroline-5-carboxylate reductase (EC 1.5.1.2). Genes: proC (AUC60_08140, A0A1Y3P2Z6)
  L-proline + NAD(+) = (S)-1-pyrroline-5-carboxylate + NADH + 2 H(+) [RHEA:14105]
  L-proline + NADP(+) = (S)-1-pyrroline-5-carboxylate + NADPH + 2 H(+) [RHEA:14109]

Pathway: L-proline biosynthesis (amino-acid biosynthesis) in Pseudomonas caspiana.
